Chorismate biosynthesis in Pseudomonas savastanoi pv. phaseolicola 1448A

Class: Metabolic intermediate biosynthesis. Proteins placed by automatic annotation (unreviewed entries).

Sub-pathway: chorismate from D-erythrose 4-phosphate and phosphoenolpyruvate
Step 1 of 7: 3-deoxy-7-phosphoheptulonate synthase (EC 2.5.1.54). Genes: PSPPH_2325 (Q48JA0), PSPPH_2044 (Q48K12)
  D-erythrose 4-phosphate + phosphoenolpyruvate + H2O = 7-phospho-2-dehydro-3-deoxy-D-arabino-heptonate + phosphate [RHEA:14717]
Step 4 of 7: shikimate dehydrogenase (NADP(+)) (EC 1.1.1.25). Genes: aroE (PSPPH_2107, Q48JV1), aroE (PSPPH_0027, Q48QH5)
  shikimate + NADP(+) = 3-dehydroshikimate + NADPH + H(+) [RHEA:17737]
